CDP-diacylglycerol biosynthesis in Drosophila busckii

Class: Phospholipid metabolism. Proteins placed by automatic annotation (unreviewed entries).

Sub-pathway: CDP-diacylglycerol from sn-glycerol 3-phosphate
Step 3 of 3: phosphatidate cytidylyltransferase (EC 2.7.7.41). Genes: Dbus_chr3Lg597 (A0A0M5JB16)
  a 1,2-diacyl-sn-glycero-3-phosphate + CTP + H(+) = a CDP-1,2-diacyl-sn-glycerol + diphosphate [RHEA:16229]

Not placed at a step:
Other members. Genes: Dbus_chr3Rg1092 (A0A0M4ETT3)
